EMBL GEMs Agarivorans albus MKT 106: Sulfur metabolism
Organism: Agarivorans albus MKT 106
4 reactions and 4 genes.
The model file names no subsystems; reactions are grouped by the subsystem or pathway that their identifiers have in BiGG, VMH, KEGG or MetaCyc, so a group may be only a fragment of its pathway.

reaction | equation | compartment | EC | gene rule | PMID
FMNH2 dependent monooxygenase | Reduced FMN + O2 + Taurine => Aminoacetaldehyde + FMN + H+ + H2O + Sulfite | cytosol | - | - | -
Aminoacetaldehyde oxidation | Aminoacetaldehyde + H2O + Nicotinamide adenine dinucleotide => Glycine + 2 H+ + Nicotinamide adenine dinucleotide - reduced | cytosol | - | WP_016401262.1 or WP_016402221.1 | -
Sulfite reductase (NADPH2) | 5 H+ + 3 Nicotinamide adenine dinucleotide phosphate - reduced + Sulfite => 3 H2O + Hydrogen sulfide + 3 Nicotinamide adenine dinucleotide phosphate | cytosol | 1.8.1.2 | WP_016403565.1 and WP_040307604.1 | -
Thiosulfate Reductase | 2 Reduced glutathione + Thiosulfate <=> Oxidized glutathione + Hydrogen sulfide + Sulfite | cytosol | 2.8.1.3 | - | -